Organism: Hordeum vulgare
Source: MapMan bin assignment (PLAZA 5.0)

Genes assigned to this bin (4):
Horvu_MOREX_6H01G562400, Horvu_MOREX_2H01G542000, Horvu_MOREX_6H01G346700, Horvu_MOREX_6H01G562300

MapMan bin: Protein modification > phosphorylation > CAMK protein kinase superfamily > PEP carboxylase kinase (PPCK)
Identifier: 18.4.5.7
Parent bin: Protein modification > phosphorylation > CAMK protein kinase superfamily
